AGORA2 Methylobacterium populi BJ001: Pentose phosphate pathway
Organism: Methylobacterium populi BJ001
21 reactions and 29 genes.
Reactions are grouped by the subsystem they have in other AGORA2 strains.

- Sedoheptulose 1,7-bisphosphate <=> Dihydroxyacetone phosphate + D-Erythrose 4-phosphate in the cytoplasm. Sedoheptulose 1,7-bisphosphate D-glyceraldehyde-3-phosphate-lyase (EC 4.1.2.13), encoded by g.1485.peg.1386.
- Glyceraldehyde 3-phosphate + Sedoheptulose 7-phosphate <=> D-Erythrose 4-phosphate + D-Fructose 6-phosphate in the cytoplasm. Transaldolase (EC 2.2.1.2), encoded by 441620.7.5050_41.peg.
- D-Erythrose 4-phosphate + D-xylulose 5-phosphate(2-) <=> D-Fructose 6-phosphate + Glyceraldehyde 3-phosphate in the cytoplasm. Transketolase (EC 2.2.1.1), encoded by 441620.7.286_44.peg or 441620.7.287_43.peg or 441620.7.5049_42.peg.
- 2-deoxy-D-ribose 5-phosphate(2-) <=> Acetaldehyde + Glyceraldehyde 3-phosphate in the cytoplasm. 2-Deoxy-D-ribose-5-phosphate acetaldehyde-lyase (EC 4.1.2.4), encoded by g.1485.peg.2621.
- 2-Dehydro-3-deoxy-D-gluconate 6-phosphate <=> Glyceraldehyde 3-phosphate + Pyruvate in the cytoplasm. 2-dehydro-3-deoxy-D-gluconate-6-phosphate (EC 4.1.2.14), encoded by 441620.7.2005_1.peg.
- alpha-D-Ribose 5-phosphate + D-xylulose 5-phosphate(2-) <=> Glyceraldehyde 3-phosphate + Sedoheptulose 7-phosphate in the cytoplasm. Transketolase (EC 2.2.1.1), encoded by 441620.7.286_44.peg or 441620.7.287_43.peg or 441620.7.5049_42.peg.
- Gluconolactone + H2O <=> D-gluconate + H+ in the cytoplasm. D-Glucono-1,5-lactone lactonohydrolase (EC 3.1.1.17), encoded by 441620.7.peg.1099 or 441620.7.peg.3335 or 441620.7.peg.39 or 441620.7.peg.616 or 441620.7.peg.617.
- FAD + D-gluconate => 2-Dehydro-D-gluconate + FADH2 in the cytoplasm. gluconate 2-dehydrogenase (acceptor) (EC 1.1.99.3), encoded by g.1485.peg.3548 or g.1485.peg.3307.
- D-gluconate => 2-Dehydro-3-deoxy-D-gluconate + H2O in the cytoplasm. Gluconate dehydratase (EC 4.2.1.39), encoded by 441620.7.peg.4235.
- ATP + D-gluconate => 6-Phospho-D-gluconate + ADP + H+ in the cytoplasm. gluconokinase (EC 2.7.1.12), encoded by g.1485.peg.3430 or g.1485.peg.3430.
- 6-Phospho-D-gluconate => 2-Dehydro-3-deoxy-D-gluconate 6-phosphate + H2O in the cytoplasm. 6-phosphogluconate dehydratase (EC 4.2.1.12), encoded by 441620.7.2006_2.peg.
- 6-Phospho-D-gluconate + NADP+ => CO2 + NADPH + D-ribulose 5-phosphate(2-) in the cytoplasm. Phosphogluconate Dehydrogenase (EC 1.1.1.351, 1.1.1.44), encoded by 441620.7.5400_18.peg.
- D-ribulose 5-phosphate(2-) <=> D-xylulose 5-phosphate(2-) in the cytoplasm. Ribulose 5-Phosphate 3-Epimerase (EC 5.1.3.1), encoded by g.1485.peg.5188 or g.1485.peg.5135 or g.1485.peg.1381.
- phosphate + D-xylulose 5-phosphate(2-) => Acetyl phosphate + Glyceraldehyde 3-phosphate + H2O in the cytoplasm. D-Xylulose 5-phosphate D-glyceraldehyde-3-phosphate-lyase (EC 4.1.2.22), encoded by g.1485.peg.4188.
- alpha-D-Ribose 5-phosphate <=> D-ribulose 5-phosphate(2-) in the cytoplasm. Ribose-5-Phosphate Isomerase (EC 5.3.1.6), encoded by 441620.7.2310_39.peg.
- beta-D-glucose 6-phosphate + NADP+ <=> 6-phospho-D-glucono-1,5-lactone + H+ + NADPH in the cytoplasm. beta-D-Glucose-6-phosphateNADP+ 1-oxoreductase (EC 1.1.1.49), encoded by 441620.7.2505_46.peg or 441620.7.539_46.peg.
- 6-phospho-D-glucono-1,5-lactone + H2O => 6-Phospho-D-gluconate + H+ in the cytoplasm. 6-Phosphogluconolactonase (EC 3.1.1.31), encoded by 441620.7.5401_31.peg.
- D-Glucose 6-phosphate + NADP+ => 6-phospho-D-glucono-1,5-lactone + H+ + NADPH in the cytoplasm. glucose 6-phosphate dehydrogenase, encoded by 441620.7.2505_46.peg or 441620.7.539_46.peg.
- alpha-D-Ribose 1-phosphate <=> alpha-D-Ribose 5-phosphate in the cytoplasm. Phosphopentomutase (EC 5.4.2.-, 5.4.2.2, 5.4.2.7), encoded by g.1485.peg.704 or g.1485.peg.4061.
- ATP + alpha-D-Ribose 5-phosphate <=> AMP + H+ + 5-Phospho-alpha-D-ribose 1-diphosphate in the cytoplasm. Phosphoribosylpyrophosphate Synthetase (EC 2.7.6.1), encoded by g.1485.peg.3856.
- 2-Deoxy-D-ribose 1-phosphate <=> 2-deoxy-D-ribose 5-phosphate(2-) in the cytoplasm. 2-Deoxy-D-Ribose 1-Phosphate 1, 5-Phosphomutase Ec:5.4.2.7, encoded by g.1485.peg.704.